Cupriavidus sp. DF5525 73-1

Carbohydrate-active enzymes of this genome, by CAZy family (locus or protein name [GenBank protein]).
Taxonomy ID: 3160989
Lineage: cellular organisms; Bacteria; Pseudomonadati; Pseudomonadota; Betaproteobacteria; Burkholderiales; Burkholderiaceae; Cupriavidus; unclassified Cupriavidus
Glycoside Hydrolases (GH) in 37 proteins; GlycosylTransferases (GT) in 58 proteins; Carbohydrate Esterases (CE) in 7 proteins; Carbohydrate-Binding Modules (CBM) in 10 proteins

GH3 (1): ABNX08_015135 (NagZ) [XGJ16824.1]
GH13 (5): ABNX08_035025 (fragment) [XGJ23432.1]; ABNX08_027820 [XGJ22498.1]; ABNX08_027855 (TreY) [XGJ22546.1]; ABNX08_027825 (TreS) [XGJ22499.1]; ABNX08_010320 [XGJ19837.1]
GH15 (1): ABNX08_002075 [XGJ19894.1]
GH23 (5): ABNX08_003565 [XGJ18610.1]; ABNX08_001040 [XGJ18139.1]; ABNX08_015715 [XGJ16939.1]; ABNX08_018710 [XGJ17497.1]; ABNX08_016710 [XGJ17123.1]
GH23+CBM50 (1): ABNX08_014700 [XGJ16749.1]
GH24 (2): ABNX08_014755 (fragment) [XGJ20006.1]; ABNX08_013170 [XGJ16475.1]
GH37 (1): ABNX08_030035 (TreF) [XGJ20487.1]
GH73 (1): ABNX08_033490 (FlgJ) [XGJ21137.1]
GH77 (1): ABNX08_027840 (MalQ) [XGJ20076.1]
GH102 (1): ABNX08_019065 [XGJ17560.1]
GH103 (1): ABNX08_004105 (MltB) [XGJ18713.1]
GH114 (1): ABNX08_019325 [XGJ17609.1]
GH128 (1): ABNX08_001925 [XGJ18305.1]
GH166+CE21 (1): ABNX08_030395 [XGJ22566.1]
GH186 (2): ABNX08_028515 [XGJ20201.1]; ABNX08_025450 [XGJ22060.1]
GHnc (7): ABNX08_041220 [XGJ23067.1]; ABNX08_042635 [XGJ24140.1]; ABNX08_016910 [XGJ17160.1]; ABNX08_035015 [XGJ23430.1]; ABNX08_010325 [XGJ19838.1]; ABNX08_008170 [XGJ19463.1]; ABNX08_032310 (fragment) [XGJ20922.1]
GT1 (1): ABNX08_021145 [XGJ20056.1]
GT2 (15): ABNX08_018570 [XGJ17469.1]; ABNX08_025455 (MdoH) [XGJ22061.1]; ABNX08_028055 [XGJ20115.1]; ABNX08_032410 [XGJ20940.1]; ABNX08_017095 [XGJ17188.1]; ABNX08_004230 [XGJ18738.1]; ABNX08_028180 [XGJ20138.1]; ABNX08_017110 [XGJ17191.1]; ABNX08_022910 [XGJ21607.1]; ABNX08_017090 [XGJ17187.1]; ABNX08_031920 [XGJ20848.1]; ABNX08_003690 [XGJ18634.1]; ABNX08_030250 [XGJ20528.1]; ABNX08_017115 [XGJ17192.1]; ABNX08_016510 [XGJ17088.1]
GT4 (15): ABNX08_017065 [XGJ20026.1]; ABNX08_004865 [XGJ18850.1]; ABNX08_008235 [XGJ19476.1]; ABNX08_017105 [XGJ17190.1]; ABNX08_017075 [XGJ17184.1]; ABNX08_030370 (PelF) [XGJ20551.1]; ABNX08_008240 [XGJ19477.1]; ABNX08_028560 (SenB) [XGJ22553.1]; ABNX08_026975 [XGJ22344.1]; ABNX08_017045 [XGJ17180.1]; ABNX08_041215 [XGJ23066.1]; ABNX08_008200 [XGJ19469.1]; ABNX08_008255 [XGJ19480.1]; ABNX08_004225 [XGJ18737.1]; ABNX08_027035 [XGJ22354.1]
GT9 (3): ABNX08_017055 (WaaC) [XGJ17182.1]; ABNX08_002755 (WaaF) [XGJ18455.1]; ABNX08_004250 (WaaC) [XGJ18741.1]
GT19 (1): ABNX08_011285 (LpxB) [XGJ16123.1]
GT20 (1): ABNX08_002080 (OtsA) [XGJ18332.1]
GT25 (1): ABNX08_004240 [XGJ18740.1]
GT28 (1): ABNX08_018860 (MurG) [XGJ17525.1]
GT30 (1): ABNX08_017050 (WaaA) [XGJ17181.1]
GT35 (1): ABNX08_027845 [XGJ20077.1]
GT38 (1): ABNX08_025155 [XGJ22006.1]
GT41 (1): ABNX08_031230 [XGJ20716.1]
GT51 (7): ABNX08_030215 [XGJ20522.1]; ABNX08_018370 (MtgA) [XGJ17431.1]; ABNX08_010225 [XGJ19819.1]; ABNX08_019575 [XGJ17656.1]; ABNX08_020795 (PbpC) [XGJ17873.1]; ABNX08_003340 [XGJ18570.1]; ABNX08_029650 [XGJ20412.1]
GT83 (2): ABNX08_028040 [XGJ20112.1]; ABNX08_007135 [XGJ19278.1]
GT84+GH189+GH94 (1): ABNX08_040225 [XGJ22915.1]
GT104 (1): ABNX08_015100 (EarP) [XGJ16817.1]
GT107+GT107 (1): ABNX08_025160 [XGJ22523.1]
GT119 (2): ABNX08_018865 (FtsW) [XGJ17526.1]; ABNX08_000350 (RodA) [XGJ18010.1]
GT121 (1): ABNX08_004235 [XGJ18739.1]
GTnc (1): ABNX08_008190 [XGJ19467.1]
CE4 (4): ABNX08_010605 (PuuE) [XGJ15997.1]; ABNX08_004750 (PuuE) [XGJ18827.1]; ABNX08_028215 [XGJ20144.1]; ABNX08_031770 (PuuE) [XGJ20818.1]
CE9 (1): ABNX08_001430 (NagA) [XGJ18212.1]
CE11 (1): ABNX08_018825 (LpxC) [XGJ17518.1]
CBM48+GH13 (3): ABNX08_027830 (GlgB) [XGJ20074.1]; ABNX08_027850 (TreZ) [XGJ20078.1]; ABNX08_027835 (GlgX) [XGJ20075.1]
CBM50 (5): ABNX08_030355 [XGJ20548.1]; ABNX08_014320 [XGJ16685.1]; ABNX08_005570 [XGJ18984.1]; ABNX08_020930 [XGJ17898.1]; ABNX08_004925 (LysM) [XGJ18862.1]
CBMnc (1): ABNX08_035155 [XGJ23455.1]